# Histidine metabolism - Frigoribacterium sp. NBH87
KEGG pathway frn00340
Organism: Frigoribacterium sp. NBH87 (Prokaryotes > Bacteria > Actinomycetota > Frigoribacterium)
The steps and any description are KEGG's general ones. This genome's genes are matched to them by orthology.
Class: Metabolism > Amino acid metabolism

[Histidine biosynthesis, PRPP => histidine (module M00026, complete in this genome)]
(1) 5-Phospho-alpha-D-ribose 1-diphosphate <=> 1-(5-Phospho-D-ribosyl)-ATP. 1-(5-Phospho-D-ribosyl)-ATP + Diphosphate <=> ATP + 5-Phospho-alpha-D-ribose 1-diphosphate (R01071, EC 2.4.2.17). Catalysed by ATP phosphoribosyltransferase: F1C15_01755.
(2) 1-(5-Phospho-D-ribosyl)-ATP => Phosphoribosyl-AMP. 1-(5-Phospho-D-ribosyl)-ATP + H2O <=> Phosphoribosyl-AMP + Diphosphate (R04035, EC 3.6.1.31). Catalysed by phosphoribosyl-ATP pyrophosphohydrolase: F1C15_01750.
(3) Phosphoribosyl-AMP => 5-(5-Phospho-D-ribosylaminoformimino)-1-(5-phosphoribosyl)-imidazole-4-carboxamide. Phosphoribosyl-AMP + H2O <=> 5-(5-Phospho-D-ribosylaminoformimino)-1-(5-phosphoribosyl)-imidazole-4-carboxamide (R04037, EC 3.5.4.19). Catalysed by phosphoribosyl-AMP cyclohydrolase: hisI (F1C15_01765).
(4) 5-(5-Phospho-D-ribosylaminoformimino)-1-(5-phosphoribosyl)-imidazole-4-carboxamide <=> N-(5'-Phospho-D-1'-ribulosylformimino)-5-amino-1-(5''-phospho-D-ribosyl)-4-imidazolecarboxamide (R04640, EC 5.3.1.16). Catalysed by phosphoribosyl isomerase A: priA (F1C15_03365).
(5) N-(5'-Phospho-D-1'-ribulosylformimino)-5-amino-1-(5''-phospho-D-ribosyl)-4-imidazolecarboxamide => D-erythro-1-(Imidazol-4-yl)glycerol 3-phosphate. N-(5'-Phospho-D-1'-ribulosylformimino)-5-amino-1-(5''-phospho-D-ribosyl)-4-imidazolecarboxamide + L-Glutamine <=> D-erythro-1-(Imidazol-4-yl)glycerol 3-phosphate + 1-(5'-Phosphoribosyl)-5-amino-4-imidazolecarboxamide + L-Glutamate (R04558, EC 4.3.2.10). Catalysed by imidazole glycerol-phosphate synthase subunit HisF: hisF (F1C15_01760); imidazole glycerol-phosphate synthase subunit HisH: hisH (F1C15_03370).
(6) D-erythro-1-(Imidazol-4-yl)glycerol 3-phosphate => 3-(Imidazol-4-yl)-2-oxopropyl phosphate. D-erythro-1-(Imidazol-4-yl)glycerol 3-phosphate <=> 3-(Imidazol-4-yl)-2-oxopropyl phosphate + H2O (R03457, EC 4.2.1.19). Catalysed by imidazoleglycerol-phosphate dehydratase: hisB (F1C15_03375).
(7) 3-(Imidazol-4-yl)-2-oxopropyl phosphate <=> L-Histidinol phosphate. L-Histidinol phosphate + 2-Oxoglutarate <=> 3-(Imidazol-4-yl)-2-oxopropyl phosphate + L-Glutamate (R03243, EC 2.6.1.9). Catalysed by histidinol-phosphate aminotransferase: F1C15_03380, F1C15_10060.
(8) L-Histidinol phosphate => L-Histidinol. L-Histidinol phosphate + H2O <=> L-Histidinol + Orthophosphate (R03013, EC 3.1.3.15). Catalysed by histidinol-phosphatase: F1C15_14965.
(9) L-Histidinol => L-Histidinal. L-Histidinol + NAD+ <=> L-Histidinal + NADH + H+ (R03012, EC 1.1.1.23). Catalysed by histidinol dehydrogenase: hisD (F1C15_02420).
(10) L-Histidinal => L-Histidine. L-Histidinal + H2O + NAD+ <=> L-Histidine + NADH + H+ (R01163, EC 1.1.1.23). Catalysed by histidinol dehydrogenase: hisD.

[Modules complete in this genome]
  Histidine biosynthesis, PRPP => histidine (M00026)
